Caffeine metabolism - Remersonia thermophila
KEGG pathway rthe00232
Organism: Remersonia thermophila (Eukaryotes > Fungi > Ascomycetes > Sordariomycetes)
Genes are placed on KEGG's reference pathway by orthology. The organism may not use every step.
Class: Metabolism > Biosynthesis of other secondary metabolites

## Reactions
1-Methylxanthine => 1-Methyluric acid. 1-Methylxanthine + H2O + Oxygen <=> 1-Methyluric acid + Hydrogen peroxide (R07942, EC 1.17.3.2). Catalysed by xanthine dehydrogenase/oxidase: VTJ83DRAFT_6392 (98127742).
1,3,7-Trimethyluric acid => 3,6,8-Trimethylallantoin. 1,3,7-Trimethyluric acid + Oxygen + 2 H2O <=> 3,6,8-Trimethylallantoin + CO2 + Hydrogen peroxide (R07981, EC 1.7.3.3). Catalysed by urate oxidase: VTJ83DRAFT_1300 (98122089).
1,7-Dimethylxanthine => 1,7-Dimethyluric acid. 1,7-Dimethylxanthine + Oxygen + H2O <=> 1,7-Dimethyluric acid + Hydrogen peroxide (R07977, EC 1.17.3.2). Catalysed by xanthine dehydrogenase/oxidase: VTJ83DRAFT_6392.
Theobromine => 3,7-Dimethyluric acid. Theobromine + H2O + Oxygen <=> 3,7-Dimethyluric acid + Hydrogen peroxide (R07978, EC 1.17.3.2). Catalysed by xanthine dehydrogenase/oxidase: VTJ83DRAFT_6392.
7-Methylxanthine => 7-Methyluric acid. 7-Methylxanthine + Oxygen + H2O <=> 7-Methyluric acid + Hydrogen peroxide (R07979, EC 1.17.3.2). Catalysed by xanthine dehydrogenase/oxidase: VTJ83DRAFT_6392.
